Lipids in Eubacterium aggregans SR12
Subsystem of EMBL GEMs Eubacterium aggregans SR12, a genome-scale metabolic model of Eubacterium aggregans SR12. It holds 5 reactions and 2 genes.
The model file names no subsystems; reactions are grouped by the subsystem or pathway that their identifiers have in BiGG, VMH, KEGG or MetaCyc, so a group may be only a fragment of its pathway.

reaction | equation | compartment | EC | gene rule | PMID
ACACT5r_1: Acetyl CoA C acyltransferase  decanoyl CoA | Acetyl-CoA + Decanoyl CoA <-> 3-Oxododecanoyl-CoA + Coenzyme A | cytosol | 2.3.1.16 | - | -
ACACT6r_1: Acetyl CoA C acyltransferase  dodecanoyl CoA | Acetyl-CoA + Dodecanoyl CoA n C120CoA <-> 3-Oxotetradecanoyl-CoA + Coenzyme A | cytosol | - | - | -
ACOAD20: Acyl CoA dehydrogenase  2 methylbutnoyl CoA | O2 + 2 2-Methylbutanoyl-CoA -> 2 H2O + 2 Trans-2-Methylbut-2-enoyl-CoA | cytosol | 1.3.99.2 | WP_090306415.1 | -
ACOAD4_1: Acyl CoA dehydrogenase  decanoyl CoA | Nicotinamide adenine dinucleotide + Decanoyl CoA <-> Trans-Dec-2-enoyl-CoA + H+ + Nicotinamide adenine dinucleotide - reduced | cytosol | 1.1.1, 1.3.99.3 | WP_090307778.1 | -
ACOAD5_1: Acyl CoA dehydrogenase  dodecanoyl CoA | Nicotinamide adenine dinucleotide + Dodecanoyl CoA n C120CoA <-> H+ + Nicotinamide adenine dinucleotide - reduced + Trans Dodec 2 enoyl CoA | cytosol | - | WP_090307778.1 | -